Transport, Outer Membrane Porin in Pseudoalteromonas shioyasakiensis JCM 18891
Subsystem of EMBL GEMs Pseudoalteromonas shioyasakiensis JCM 18891, a genome-scale metabolic model of Pseudoalteromonas shioyasakiensis JCM 18891. It holds 162 reactions and 6 genes.
The model file names no subsystems; reactions are grouped by the subsystem or pathway that their identifiers have in BiGG, VMH, KEGG or MetaCyc, so a group may be only a fragment of its pathway.

reaction | equation | compartment | EC | gene rule | PMID
Dihydroxyphenylacetaldehyde transport via diffusion (extracellular to periplasm) | 3,4-Dihydroxyphenylacetaldehyde [extracellular space] <=> 3,4-Dihydroxyphenylacetaldehyde [periplasm] | several | - | PASHI_RS09110 | -
LalaDgluMdap (tripeptide) transport via diffusion (extracellular to periplasm) | L-alanine-D-glutamate-meso-2,6-diaminoheptanedioate [extracellular space] <=> L-alanine-D-glutamate-meso-2,6-diaminoheptanedioate [periplasm] | several | - | PASHI_RS09110 | -
LalaDgluMdapDala (pentapeptide) transport via diffusion (extracellular to periplasm) | L-alanine-D-glutamate-meso-2,6-diaminoheptanedioate-D-alanine [extracellular space] <=> L-alanine-D-glutamate-meso-2,6-diaminoheptanedioate-D-alanine [periplasm] | several | - | PASHI_RS09110 | -
4-aminobutyrate transport via diffusion (extracellular to periplasm) | 4-Aminobutanoate [extracellular space] <=> 4-Aminobutanoate [periplasm] | several | - | PASHI_RS09110 | -
Acetoacetate transport via diffusion (extracellular to periplasm) | Acetoacetate [extracellular space] <=> Acetoacetate [periplasm] | several | - | PASHI_RS09110 | -
Acetaldehyde transport via diffusion (extracellular to periplasm) | Acetaldehyde [extracellular space] <=> Acetaldehyde [periplasm] | several | - | PASHI_RS09110 | -
N-acetyl-D-galactosamine 1-phosphate transport via diffusion (extracellular to periplasm) | N-Acetyl-D-galactosamine 1-phosphate [extracellular space] <=> N-Acetyl-D-galactosamine 1-phosphate [periplasm] | several | - | PASHI_RS09110 | -
N-acetyl-D-glucosamine 1-phosphate transport via diffusion (extracellular to periplasm) | N-Acetyl-D-glucosamine 1-phosphate [extracellular space] <=> N-Acetyl-D-glucosamine 1-phosphate [periplasm] | several | - | PASHI_RS09110 | -
O-Acetyl-L-serine transport via diffusion (extracellular to periplasm) | O-Acetyl-L-serine [extracellular space] <=> O-Acetyl-L-serine [periplasm] | several | - | PASHI_RS09110 | -
Acetate transport via diffusion (extracellular to periplasm) | Acetate [extracellular space] <=> Acetate [periplasm] | several | - | PASHI_RS01405 or pdsO or PASHI_RS09110 | -
Adenine transport via diffusion (extracellular to periplasm) | Adenine [extracellular space] <=> Adenine [periplasm] | several | - | PASHI_RS09110 | -
Agmatine transport via diffusion (extracellular to periplasm) | Agmatine [extracellular space] <=> Agmatine [periplasm] | several | - | PASHI_RS09110 | -
D-alanyl-D-alanine (DalaDala) transport via diffusion (extracellular to periplasm) | D-Alanyl-D-alanine [extracellular space] <=> D-Alanyl-D-alanine [periplasm] | several | - | PASHI_RS09110 | -
L-alanine transport via diffusion (extracellular to periplasm) | L-Alanine [extracellular space] <=> L-Alanine [periplasm] | several | - | PASHI_RS09110 | -
Allantoin transport via diffusion (extracellular to periplasm) | Allantoin [extracellular space] <=> Allantoin [periplasm] | several | - | PASHI_RS09110 | -
AMP transport via diffusion (extracellular to periplasm) | AMP [extracellular space] <=> AMP [periplasm] | several | - | PASHI_RS09110 | -
GlcNAc-anhMurNAc transport via diffusion (extracellular to periplasm) | N-Acetyl-D-glucosamine(anhydrous)N-Acetylmuramic acid [extracellular space] <=> N-Acetyl-D-glucosamine(anhydrous)N-Acetylmuramic acid [periplasm] | several | - | PASHI_RS09110 | -
L-arabinose transport via diffusion (extracellular to periplasm) | L-Arabinose [extracellular space] <=> L-Arabinose [periplasm] | several | - | PASHI_RS09110 | -
L-arginine transport via diffusion (extracellular to periplasm) | L-Arginine [extracellular space] <=> L-Arginine [periplasm] | several | - | PASHI_RS09110 | -
L-asparagine transport via diffusion (extracellular to periplasm) | L-Asparagine [extracellular space] <=> L-Asparagine [periplasm] | several | - | PASHI_RS09110 | -
Arsenite transport via diffusion (extracellular to periplasm) | Arsenite [extracellular space] <=> Arsenite [periplasm] | several | - | PASHI_RS09110 | -
L-aspartate transport via diffusion (extracellular to periplasm) | L-Aspartate [extracellular space] <=> L-Aspartate [periplasm] | several | - | PASHI_RS09110 | -
Butyrate transport via diffusion (extracellular to periplasm) | Butyrate (n-C4:0) [extracellular space] <=> Butyrate (n-C4:0) [periplasm] | several | - | PASHI_RS01405 or pdsO or PASHI_RS09110 | -
Calcium (Ca+2) transport via diffusion (extracellular to periplasm) | Calcium [extracellular space] <=> Calcium [periplasm] | several | 3.6.3.8 | PASHI_RS01405 or pdsO or PASHI_RS09110 | -
Cadmium (Cd+2) transport via diffusion (extracellular to periplasm) | Cadmium [extracellular space] <=> Cadmium [periplasm] | several | - | PASHI_RS01405 or pdsO or PASHI_RS09110 | -
L-Cysteinylglycine transport via diffusion (extracellular to periplasm) | Cys-Gly [extracellular space] <=> Cys-Gly [periplasm] | several | - | PASHI_RS09110 | -
Choline transport via diffusion (extracellular to periplasm) | Choline [extracellular space] <=> Choline [periplasm] | several | - | PASHI_RS09110 | -
Chloride (Cl-1) transport via diffusion (extracellular to periplasm) | Chloride [extracellular space] <=> Chloride [periplasm] | several | - | PASHI_RS01405 or pdsO or PASHI_RS09110 | -
CMP transport via diffusion (extracellular to periplasm) | CMP [extracellular space] <=> CMP [periplasm] | several | - | PASHI_RS09110 | -
Chloramphenicol transport via diffusion (extracellular to periplasm) | Chloramphenicol [extracellular space] <=> Chloramphenicol [periplasm] | several | - | - | -
CO2 transport via diffusion (extracellular to periplasm) | CO2 [extracellular space] <=> CO2 [periplasm] | several | - | PASHI_RS01405 or pdsO or PASHI_RS09110 | -
Cobalt (Co+2) transport via diffusion (extracellular to periplasm) | Co2+ [extracellular space] <=> Co2+ [periplasm] | several | - | PASHI_RS01405 or pdsO or PASHI_RS09110 | -
Copper (Cu+2) transport via diffusion (extracellular to periplasm) | Cu2+ [extracellular space] <=> Cu2+ [periplasm] | several | - | PASHI_RS01405 or pdsO or PASHI_RS09110 | -
Copper (Cu+1) transport via diffusion (extracellular to periplasm) | Cu+ [extracellular space] <=> Cu+ [periplasm] | several | - | PASHI_RS01405 or pdsO or PASHI_RS09110 | -
Cyanate transport via diffusion (extracellular to periplasm) | Cyanate [extracellular space] <=> Cyanate [periplasm] | several | - | PASHI_RS09110 | -
L-cysteine transport via diffusion (extracellular to periplasm) | L-Cysteine [extracellular space] <=> L-Cysteine [periplasm] | several | - | PASHI_RS09110 | -
Cytidine transport via diffusion (extracellular to periplasm) | Cytidine [extracellular space] <=> Cytidine [periplasm] | several | - | PASHI_RS09110 | -
D-Alanine transport via diffusion (extracellular to periplasm) | D-Alanine [extracellular space] <=> D-Alanine [periplasm] | several | - | PASHI_RS09110 | -
DAMP transport via diffusion (extracellular to periplasm) | DAMP [extracellular space] <=> DAMP [periplasm] | several | - | PASHI_RS09110 | -
1,5-Diaminopentane transport via diffusion (extracellular to periplasm) | 1,5-Diaminopentane [extracellular space] <=> 1,5-Diaminopentane [periplasm] | several | - | PASHI_RS09110 | -
D-arabinose transport via diffusion (extracellular to periplasm) | D Arabinose [extracellular space] <=> D Arabinose [periplasm] | several | - | PASHI_RS11690 | -
Decanoate transport via diffusion (extracellular to periplasm) | Decanoate (n-C10:0) [extracellular space] <=> Decanoate (n-C10:0) [periplasm] | several | - | PASHI_RS09110 | -
DCMP transport via diffusion (extracellular to periplasm) | DCMP [extracellular space] <=> DCMP [periplasm] | several | - | PASHI_RS09110 | -
DGMP transport via diffusion (extracellular to periplasm) | DGMP [extracellular space] <=> DGMP [periplasm] | several | - | PASHI_RS09110 | -
Deoxyguanosine transport via diffusion (extracellular to periplasm) | Deoxyguanosine [extracellular space] <=> Deoxyguanosine [periplasm] | several | - | PASHI_RS09110 | -
Dihydroxyacetone transport via diffusion (extracellular to periplasm) | Dihydroxyacetone [extracellular space] <=> Dihydroxyacetone [periplasm] | several | - | PASHI_RS09110 | -
DIMP transport via diffusion (extracellular to periplasm) | DIMP [extracellular space] <=> DIMP [periplasm] | several | - | PASHI_RS09110 | -
Deoxyinosine transport via diffusion (extracellular to periplasm) | Deoxyinosine [extracellular space] <=> Deoxyinosine [periplasm] | several | - | PASHI_RS09110 | -
D-lactate transport via diffusion (extracellular to periplasm) | D-Lactate [extracellular space] <=> D-Lactate [periplasm] | several | - | PASHI_RS09110 | -
Dimethyl sulfoxide transport via diffusion (extracellular to periplasm) | Dimethyl sulfoxide [extracellular space] <=> Dimethyl sulfoxide [periplasm] | several | - | PASHI_RS09110 | -
Dimethyl sulfide transport via diffusion (extracellular to periplasm) | Dimethyl sulfide [extracellular space] <=> Dimethyl sulfide [periplasm] | several | - | PASHI_RS09110 | -
Dopamine transport via diffusion (extracellular to periplasm) | Dopamine [extracellular space] <=> Dopamine [periplasm] | several | - | PASHI_RS09110 | -
Doxorubicin transport via diffusion (extracellular to periplasm) | Doxorubicin [extracellular space] <=> Doxorubicin [periplasm] | several | - | - | -
DTMP transport via diffusion (extracellular to periplasm) | DTMP [extracellular space] <=> DTMP [periplasm] | several | - | PASHI_RS09110 | -
DUMP transport via diffusion (extracellular to periplasm) | DUMP [extracellular space] <=> DUMP [periplasm] | several | - | PASHI_RS09110 | -
Ethanol transport via diffusion (extracellular to periplasm) | Ethanol [extracellular space] <=> Ethanol [periplasm] | several | - | PASHI_RS01405 or pdsO or PASHI_RS09110 | -
Formaldehyde transport via diffusion (extracellular to periplasm) | Formaldehyde [extracellular space] <=> Formaldehyde [periplasm] | several | - | PASHI_RS09110 | -
Iron (II) transport via diffusion (extracellular to periplasm) | Fe2+ [extracellular space] <=> Fe2+ [periplasm] | several | - | PASHI_RS01405 or pdsO or PASHI_RS09110 | -
Iron (III) transport via diffusion (extracellular to periplasm) | Fe3+ [extracellular space] <=> Fe3+ [periplasm] | several | - | PASHI_RS01405 or pdsO or PASHI_RS09110 | -
Ferrioxamine B transport via diffusion extracellular to periplasm | Ferrioxamine-B [extracellular space] <=> Ferrioxamine-B [periplasm] | several | - | - | -
Formate transport via diffusion (extracellular to periplasm) | Formate [extracellular space] <=> Formate [periplasm] | several | - | PASHI_RS01405 or pdsO or PASHI_RS09110 | -
D-fructuronate transport via diffusion (extracellular) | D-Fructuronate [extracellular space] <=> D-Fructuronate [periplasm] | several | - | PASHI_RS09110 | -
L-fucose transport via diffusion (extracellular to periplasm) | L-Fucose [extracellular space] <=> L-Fucose [periplasm] | several | - | PASHI_RS09110 | -
Fumarate transport via diffusion (extracellular to periplasm) | Fumarate [extracellular space] <=> Fumarate [periplasm] | several | - | PASHI_RS09110 | -
Fusidic acid transport via diffusion (extracellular to periplasm) | Fusidic acid [extracellular space] <=> Fusidic acid [periplasm] | several | - | - | -
D-glucose 1-phosphate transport via diffusion | D-Glucose 1-phosphate [extracellular space] <=> D-Glucose 1-phosphate [periplasm] | several | - | PASHI_RS09110 | -
Glycero-3-phosphocholine transport via diffusion (extracellular to periplasm) | Sn-Glycero-3-phosphocholine [extracellular space] <=> Sn-Glycero-3-phosphocholine [periplasm] | several | - | PASHI_RS09110 | -
Glycero-3-phosphoethanolamine transport via diffusion (extracellular to periplasm) | Sn-Glycero-3-phosphoethanolamine [extracellular space] <=> Sn-Glycero-3-phosphoethanolamine [periplasm] | several | - | PASHI_RS09110 | -
Glycerophoglycerol transport via diffusion (extracellular to periplasm) | Glycerophosphoglycerol [extracellular space] <=> Glycerophosphoglycerol [periplasm] | several | - | PASHI_RS09110 | -
Glycero-3-phospho-1-inositol transport via diffusion (extracellular to periplasm) | Sn-Glycero-3-phospho-1-inositol [extracellular space] <=> Sn-Glycero-3-phospho-1-inositol [periplasm] | several | - | PASHI_RS09110 | -
Glycerophosphserine transport via diffusion (extracellular to periplasm) | Glycerophosphoserine [extracellular space] <=> Glycerophosphoserine [periplasm] | several | - | PASHI_RS09110 | -
D-galactose 1-phosphate transport via diffusion (extracellular to periplasm) | Alpha-D-Galactose 1-phosphate [extracellular space] <=> Alpha-D-Galactose 1-phosphate [periplasm] | several | - | PASHI_RS09110 | -
Beta D-galactose transport via diffusion (extracellular to periplasm) | Beta D-Galactose [extracellular space] <=> Beta D-Galactose [periplasm] | several | - | PASHI_RS09110 | -
D-galactose transport via diffusion (extracellular to periplasm) | D-Galactose [extracellular space] <=> D-Galactose [periplasm] | several | - | PASHI_RS09110 | -
D-galacturonate transport via diffusion (extracellular to periplasm) | D-Galacturonate [extracellular space] <=> D-Galacturonate [periplasm] | several | - | PASHI_RS01405 or pdsO or PASHI_RS09110 | -
D-gluconate transport via diffusion (extracellular to periplasm) | D-Gluconate [extracellular space] <=> D-Gluconate [periplasm] | several | - | PASHI_RS09110 | -
Glucose transport via diffusion (extracellular to periplasm) | D-Glucose [extracellular space] <=> D-Glucose [periplasm] | several | - | PASHI_RS09110 | -
D-glucuronate 1-phosphate transport via diffusion (extracellular to periplasm) | D-Glucuronate 1-phosphate [extracellular space] <=> D-Glucuronate 1-phosphate [periplasm] | several | - | PASHI_RS09110 | -
D-glucuronat transport via diffusion (extracellular to periplasm) | D-Glucuronate [extracellular space] <=> D-Glucuronate [periplasm] | several | - | PASHI_RS01405 or pdsO or PASHI_RS09110 | -
L-glutamine transport via diffusion (extracellular to periplasm) | L-Glutamine [extracellular space] <=> L-Glutamine [periplasm] | several | - | PASHI_RS09110 | -
L-glutamate transport via diffusion (extracellular to periplasm) | L-Glutamate [extracellular space] <=> L-Glutamate [periplasm] | several | - | PASHI_RS09110 | -
Glycine betaine transport via diffusion (extracellular to periplasm) | Glycine betaine [extracellular space] <=> Glycine betaine [periplasm] | several | - | PASHI_RS09110 | -
Glycerol-2-phosphate transport via diffusion (extracellular to periplasm) | Glycerol 2-phosphate [extracellular space] <=> Glycerol 2-phosphate [periplasm] | several | - | PASHI_RS09110 | -
Glycerol-3-phosphate transport via diffusion (extracellular to periplasm) | Glycerol 3-phosphate [extracellular space] <=> Glycerol 3-phosphate [periplasm] | several | - | PASHI_RS09110 | -
Glycolate transport via diffusion (extracellular to periplasm) | Glycolate [extracellular space] <=> Glycolate [periplasm] | several | - | PASHI_RS09110 | -
Glycerol transport via diffusion (extracellular to periplasm) | Glycerol [extracellular space] <=> Glycerol [periplasm] | several | - | PASHI_RS01405 or pdsO or PASHI_RS09110 | -
Glycine transport via diffusion (extracellular to periplasm) | Glycine [extracellular space] <=> Glycine [periplasm] | several | - | PASHI_RS09110 | -
GMP transport via diffusion (extracellular to periplasm) | GMP [extracellular space] <=> GMP [periplasm] | several | - | PASHI_RS09110 | -
Guanosine transport via diffusion (extracellular to periplasm) | Guanosine [extracellular space] <=> Guanosine [periplasm] | several | - | PASHI_RS09110 | -
Glutathione transport via diffusion (extracellular to periplasm) | Reduced glutathione [extracellular space] <=> Reduced glutathione [periplasm] | several | - | PASHI_RS09110 | -
Hydrogen peroxide transport via diffusion (external) | Hydrogen peroxide [extracellular space] <=> Hydrogen peroxide [periplasm] | several | - | PASHI_RS09110 | -
H2O transport via diffusion (extracellular to periplasm) | H2O [extracellular space] <=> H2O [periplasm] | several | - | PASHI_RS18665 or PASHI_RS01405 or pdsO or PASHI_RS08980 or PASHI_RS09110 (can also be spontaneous) | -
H2s transport via diffusion (extracellular to periplasm) | Hydrogen sulfide [extracellular space] <=> Hydrogen sulfide [periplasm] | several | - | PASHI_RS09110 | -
Hydrogen transport via diffusion (extracellular to periplasm) | H2 [extracellular space] <=> H2 [periplasm] | several | - | PASHI_RS01405 or pdsO or PASHI_RS09110 | -
Mercury (Hg+2) transport via diffusion (extracellular to periplasm) | Hg2+ [extracellular space] <=> Hg2+ [periplasm] | several | - | PASHI_RS09110 | -
L-histidine transport via diffusion (extracellular to periplasm) | L-Histidine [extracellular space] <=> L-Histidine [periplasm] | several | - | PASHI_RS09110 | -
L-homoserine transport via diffusion (extracellular to periplasm) | L-Homoserine [extracellular space] <=> L-Homoserine [periplasm] | several | - | PASHI_RS09110 | -
Proton transport via diffusion (extracellular to periplasm) | H+ [extracellular space] <=> H+ [periplasm] | several | - | PASHI_RS01405 or pdsO or PASHI_RS09110 | -
Hexanoate transport via diffusion (extracellular to periplasm) | Hexanoate (n-C6:0) [extracellular space] <=> Hexanoate (n-C6:0) [periplasm] | several | - | PASHI_RS09110 | -
Hypoxanthine transport via diffusion (extracellular to periplasm) | Hypoxanthine [extracellular space] <=> Hypoxanthine [periplasm] | several | - | PASHI_RS01405 or pdsO or PASHI_RS09110 | -
L-isoleucine transport via diffusion (extracellular to periplasm) | L-Isoleucine [extracellular space] <=> L-Isoleucine [periplasm] | several | - | PASHI_RS01405 or pdsO or PASHI_RS09110 | -
IMP transport via diffusion (extracellular to periplasm) | IMP [extracellular space] <=> IMP [periplasm] | several | - | PASHI_RS09110 | -
Indole transport via diffusion (extracellular to periplasm) | Indole [extracellular space] <=> Indole [periplasm] | several | - | PASHI_RS09110 | -
Inositol transport via diffusion (extracellular to periplasm) | Myo-Inositol [extracellular space] <=> Myo-Inositol [periplasm] | several | - | PASHI_RS09110 | -
Potassium transport via diffusion (extracellular to periplasm) | Potassium [extracellular space] <=> Potassium [periplasm] | several | - | PASHI_RS01405 or pdsO or PASHI_RS09110 | -
Lactose transport via diffusion (extracellular to periplasm) | Lactose [extracellular space] <=> Lactose [periplasm] | several | - | PASHI_RS09110 | -
L-leucine transport via diffusion (extracellular to periplasm) | L-Leucine [extracellular space] <=> L-Leucine [periplasm] | several | - | PASHI_RS01405 or pdsO or PASHI_RS09110 | -
L-lactate transport via diffusion (extracellular to periplasm) | L-Lactate [extracellular space] <=> L-Lactate [periplasm] | several | - | PASHI_RS09110 | -
L-lysine transport via diffusion (extracellular to periplasm) | L-Lysine [extracellular space] <=> L-Lysine [periplasm] | several | - | PASHI_RS01405 or pdsO or PASHI_RS09110 | -
Malate transport via diffusion (extracellular to periplasm) | L-Malate [extracellular space] <=> L-Malate [periplasm] | several | - | PASHI_RS09110 | -
Melibiose transport via diffusion (extracellular to periplasm) | Melibiose [extracellular space] <=> Melibiose [periplasm] | several | - | PASHI_RS09110 | -
Methanol transport via diffusion (extracellular to periplasm) | Methanol [extracellular space] <=> Methanol [periplasm] | several | - | PASHI_RS01405 or pdsO | -
Magnesium (Mg+2) transport via diffusion (extracellular to periplasm) | Magnesium [extracellular space] <=> Magnesium [periplasm] | several | - | PASHI_RS01405 or pdsO or PASHI_RS09110 | -
Minocycline transport via diffusion (extracellular to periplasm) | Minocycline [extracellular space] <=> Minocycline [periplasm] | several | - | - | -
Manganese (Mn+2) transport via diffusion (extracellular to periplasm) | Mn2+ [extracellular space] <=> Mn2+ [periplasm] | several | - | PASHI_RS01405 or pdsO or PASHI_RS09110 | -
Nitrious oxide transport via diffusion (extracellular to periplasm) | Nitrous oxide [extracellular space] <=> Nitrous oxide [periplasm] | several | - | PASHI_RS09110 | -
Nicotinic acid transport via diffusion (extracellular to periplasm) | Nicotinate [extracellular space] <=> Nicotinate [periplasm] | several | - | PASHI_RS09110 | -
Sodium transport via diffusion (extracellular to periplasm) | Sodium [extracellular space] <=> Sodium [periplasm] | several | - | PASHI_RS01405 or pdsO or PASHI_RS09110 | -
Ammonia transport via diffusion (extracellular to periplasm) | Ammonium [extracellular space] <=> Ammonium [periplasm] | several | - | PASHI_RS01405 or pdsO or PASHI_RS09110 (can also be spontaneous) | -
Nickel transport via diffusion (extracellular to periplasm) | Nickel [extracellular space] <=> Nickel [periplasm] | several | - | PASHI_RS01405 or pdsO or PASHI_RS09110 | -
NMN transport via diffusion (extracellular to periplasm) | NMN [extracellular space] <=> NMN [periplasm] | several | - | PASHI_RS09110 | -
Nitrite transport via diffusion (extracellular to periplasm) | Nitrite [extracellular space] <=> Nitrite [periplasm] | several | - | PASHI_RS01405 or pdsO or PASHI_RS09110 | -
Nitrate transport via diffusion (extracellular to periplasm) | Nitrate [extracellular space] <=> Nitrate [periplasm] | several | - | PASHI_RS01405 or pdsO or PASHI_RS09110 | -
Nitric oxide transport via diffusion (extracellular to periplasm) | Nitric oxide [extracellular space] <=> Nitric oxide [periplasm] | several | - | PASHI_RS09110 | -
Oxygen transport via diffusion (extracellular to periplasm) | O2 [extracellular space] <=> O2 [periplasm] | several | - | PASHI_RS09110 | -
Oxaloacetate transport via diffusion extracellular to periplasm | Oxaloacetate [extracellular space] <=> Oxaloacetate [periplasm] | several | 5.3.2.2 | - | -
Octanoate transport via diffusion (extracellular to periplasm) | Octanoate (n-C8:0) [extracellular space] <=> Octanoate (n-C8:0) [periplasm] | several | - | PASHI_RS09110 | -
Ornithine transport via diffusion (extracellular to periplasm) | Ornithine [extracellular space] <=> Ornithine [periplasm] | several | - | PASHI_RS09110 | -
Phenethylacetaldehyde transport via diffusion (extracellular to periplasm) | Phenylacetaldehyde [extracellular space] <=> Phenylacetaldehyde [periplasm] | several | - | PASHI_RS09110 | -
Phosphate transport via diffusion (extracellular to periplasm) | Phosphate [extracellular space] <=> Phosphate [periplasm] | several | - | PASHI_RS01405 or pdsO or PASHI_RS09110 | -
Propionate transport via diffusion | Propionate (n-C3:0) [extracellular space] <=> Propionate (n-C3:0) [periplasm] | several | - | PASHI_RS01405 or pdsO or PASHI_RS09110 | -
L-Prolinylglycine transport via diffusion (extracellular to periplasm) | L-Prolinylglycine [extracellular space] <=> L-Prolinylglycine [periplasm] | several | - | PASHI_RS09110 | -
L-proline transport via diffusion (extracellular to periplasm) | L-Proline [extracellular space] <=> L-Proline [periplasm] | several | - | PASHI_RS09110 | -
Putrescine transport via diffusion (extracellular to periplasm) | Putrescine [extracellular space] <=> Putrescine [periplasm] | several | - | PASHI_RS09110 | -
Pyruvate transport via diffusion (extracellular to periplasm) | Pyruvate [extracellular space] <=> Pyruvate [periplasm] | several | - | PASHI_RS01405 or pdsO or PASHI_RS09110 | -
L-serine transport via diffusion (extracellular to periplasm) | L-Serine [extracellular space] <=> L-Serine [periplasm] | several | - | PASHI_RS09110 | -
Sulfite transport via diffusion (extracellular to periplasm) | Sulfite [extracellular space] <=> Sulfite [periplasm] | several | - | PASHI_RS01405 or pdsO or PASHI_RS09110 | -
Sulfate transport via diffusion (extracellular to periplasm) | Sulfate [extracellular space] <=> Sulfate [periplasm] | several | - | PASHI_RS01405 or pdsO or PASHI_RS09110 | -
Spermidine transport via diffusion (extracellular to periplasm) | Spermidine [extracellular space] <=> Spermidine [periplasm] | several | - | PASHI_RS09110 | -
Succinate transport via diffusion (extracellular to periplasm) | Succinate [extracellular space] <=> Succinate [periplasm] | several | - | PASHI_RS09110 | -
Taurine transport via diffusion (extracellular to periplasm) | Taurine [extracellular space] <=> Taurine [periplasm] | several | - | PASHI_RS01405 or pdsO or PASHI_RS09110 | -
Thymidine transport via diffusion (extracellular to periplasm) | Thymidine [extracellular space] <=> Thymidine [periplasm] | several | - | PASHI_RS09110 | -
L-threonine transport via diffusion (extracellular to periplasm) | L-Threonine [extracellular space] <=> L-Threonine [periplasm] | several | - | PASHI_RS09110 | -
Trimethylamine N-oxide transport via diffusion (extracellular to periplasm) | Trimethylamine N-oxide [extracellular space] <=> Trimethylamine N-oxide [periplasm] | several | - | PASHI_RS09110 | -
Trimethylamine transport via diffusion (extracellular to periplasm) | Trimethylamine [extracellular space] <=> Trimethylamine [periplasm] | several | - | PASHI_RS09110 | -
Trehalose transport via diffusion (extracellular to periplasm) | Trehalose [extracellular space] <=> Trehalose [periplasm] | several | - | PASHI_RS09110 | -
Thiosulfate transport via diffusion (extracellular to periplasm) | Thiosulfate [extracellular space] <=> Thiosulfate [periplasm] | several | - | PASHI_RS01405 or pdsO or PASHI_RS09110 | -
Tetracycline transport via diffusion (extracellular to periplasm) | Tetracycline [extracellular space] <=> Tetracycline [periplasm] | several | - | - | -
L-tyrosine transport via diffusion (extracellular to periplasm) | L-Tyrosine [extracellular space] <=> L-Tyrosine [periplasm] | several | - | PASHI_RS09110 | -
UDP-N-acetyl-D-glucosamine transport via diffusion (extracellular to periplasm) | UDP-N-acetyl-D-glucosamine [extracellular space] <=> UDP-N-acetyl-D-glucosamine [periplasm] | several | - | PASHI_RS09110 | -
UDP-N-acetyl-D-galactosamine transport via diffusion (extracellular to periplasm) | UDP-N-acetyl-D-galactosamine [extracellular space] <=> UDP-N-acetyl-D-galactosamine [periplasm] | several | - | PASHI_RS09110 | -
UDPgalactose transport via diffusion (extracellular to periplasm) | UDPgalactose [extracellular space] <=> UDPgalactose [periplasm] | several | - | PASHI_RS09110 | -
UDP-D-glucuronate transport via diffusion (extracellular to periplasm) | UDP-D-glucuronate [extracellular space] <=> UDP-D-glucuronate [periplasm] | several | - | PASHI_RS09110 | -
UDPglucose transport via diffusion (extracellular to periplasm) | UDPglucose [extracellular space] <=> UDPglucose [periplasm] | several | - | PASHI_RS09110 | -
UMP transport via diffusion (extracellular to periplasm) | UMP [extracellular space] <=> UMP [periplasm] | several | - | PASHI_RS09110 | -
L-valine transport via diffusion (extracellular to periplasm) | L-Valine [extracellular space] <=> L-Valine [periplasm] | several | - | PASHI_RS01405 or pdsO or PASHI_RS09110 | -
Xanthine transport via diffusion (extracellular to periplasm) | Xanthine [extracellular space] <=> Xanthine [periplasm] | several | - | PASHI_RS09110 | -
XMP transport via diffusion (extracellular to periplasm) | Xanthosine 5'-phosphate [extracellular space] <=> Xanthosine 5'-phosphate [periplasm] | several | - | PASHI_RS09110 | -
Xanthosine transport via diffusion (extracellular to periplasm) | Xanthosine [extracellular space] <=> Xanthosine [periplasm] | several | - | PASHI_RS09110 | -
D-xylose transport via diffusion (extracellular to periplasm) | D-Xylose [extracellular space] <=> D-Xylose [periplasm] | several | - | PASHI_RS09110 | -
L-xylulose transport via diffusion (extracellular to periplasm) | L-Xylulose [extracellular space] <=> L-Xylulose [periplasm] | several | - | PASHI_RS09110 | -
Zinc (Zn+2) transport via diffusion (extracellular to periplasm) | Zinc [extracellular space] <=> Zinc [periplasm] | several | - | PASHI_RS01405 or pdsO or PASHI_RS09110 | -

Genes: PASHI_RS09110, PASHI_RS01405, pdsO, PASHI_RS11690, PASHI_RS18665, PASHI_RS08980